Adenosylcobalamin biosynthesis in Komagataeibacter europaeus

Class: Cofactor biosynthesis. Proteins placed by automatic annotation (unreviewed entries).

Sub-pathway: cob(II)yrinate a,c-diamide from sirohydrochlorin (anaerobic route)
Step 6 of 10: cobalt-precorrin-5B (C(1))-methyltransferase (EC 2.1.1.195). Genes: cbiD (KOEU_07550, A0A0M0EKP3)
  Co-precorrin-5B + S-adenosyl-L-methionine = Co-precorrin-6A + S-adenosyl-L-homocysteine [RHEA:26285]
Step 10 of 10: cobyrinate a,c-diamide synthase (glutamine-hydrolyzing) (EC 6.3.5.11). Genes: cobB1 (KOEU_07560, A0A0M0EJP7)
  cob(II)yrinate + 2 L-glutamine + 2 ATP + 2 H2O = cob(II)yrinate a,c diamide + 2 L-glutamate + 2 ADP + 2 phosphate + 2 H(+) [RHEA:26289]

Sub-pathway: adenosylcobalamin from cob(II)yrinate a,c-diamide
Step 2 of 7: corrinoid adenosyltransferase (EC 2.5.1.17). Genes: cobO (KOEU_02020, A0A0M0ELT9), yvqK (KOEU_03960, A0A0M0EMG0)
  2 cob(II)yrinate a,c diamide + reduced [electron-transfer flavoprotein] + 2 ATP = 2 adenosylcob(III)yrinate a,c-diamide + 2 triphosphate + oxidized [electron-transfer flavoprotein] + 3 H(+) [RHEA:11528]
  2 cob(II)alamin + reduced [electron-transfer flavoprotein] + 2 ATP = 2 adenosylcob(III)alamin + 2 triphosphate + oxidized [electron-transfer flavoprotein] + 3 H(+) [RHEA:28671]
Step 5 of 7: adenosylcobinamide-phosphate guanylyltransferase (EC 2.7.7.62); adenosylcobinamide kinase (EC 2.7.1.156). Genes: cobP (KOEU_02010, A0A0M0ELX9)
  adenosylcob(III)inamide phosphate + GTP + H(+) = adenosylcob(III)inamide-GDP + diphosphate [RHEA:22712]
  adenosylcob(III)inamide + GTP = adenosylcob(III)inamide phosphate + GDP + H(+) [RHEA:15765]
  adenosylcob(III)inamide + ATP = adenosylcob(III)inamide phosphate + ADP + H(+) [RHEA:15769]
Step 7 of 7: adenosylcobinamide-GDP ribazoletransferase (EC 2.7.8.26). Genes: cobS1 (KOEU_01990, A0A0M0EMR4)
  alpha-ribazole 5'-phosphate + adenosylcob(III)inamide-GDP = adenosylcob(III)alamin 5'-phosphate + GMP + H(+) [RHEA:23560]
  alpha-ribazole + adenosylcob(III)inamide-GDP = adenosylcob(III)alamin + GMP + H(+) [RHEA:16049]

Not placed at a step:
Other members. Genes: cobQ2 (KOEU_29890, A0A0M0EE35), cobK (KOEU_07510, A0A0M0EJP3), cobL (KOEU_07520, A0A0M0EJP4), cobI (KOEU_07490, A0A0M0EJQ0), cobH (KOEU_07480, A0A0M0EJQ1), cobM (KOEU_07540, A0A0M0EJQ5), cobJ (KOEU_07500, A0A0M0EKN8), cobQ1 (KOEU_02030, A0A0M0ELR2), cbiB (KOEU_02040, A0A0M0EMR6)
